A KEGG organism pathway
Organism: Helianthus annuus (common sunflower) (Eukaryotes > Plants > Eudicots > Daisy family)
Genes are placed on KEGG's reference pathway by orthology. The organism may not use every step.

[Reactions]
  Dopamine => 3,4-Dihydroxyphenylacetaldehyde. Dopamine + H2O + Oxygen <=> 3,4-Dihydroxyphenylacetaldehyde + Ammonia + Hydrogen peroxide (R04300, EC 1.4.3.21). Catalysed by primary-amine oxidase: 110891141, 110899648, 110899649, 110899651, 110918248, 110921520, 110940697.
  L-Tyrosine => 3,4-Dihydroxy-L-phenylalanine. Oxygen + 2 L-Tyrosine <=> 2 3,4-Dihydroxy-L-phenylalanine (R00031, EC 1.10.3.1). Catalysed by polyphenol oxidase: 110878549, 110886042, 110889777, 110889779, 110889780, 110890445, 110890448, 110890449, 110890452, 110912646, 110920507.
  3,4-Dihydroxy-L-phenylalanine => Dopamine. 3,4-Dihydroxy-L-phenylalanine <=> Dopamine + CO2 (R02080, EC 4.1.1.28). Catalysed by aromatic-L-amino-acid/L-tryptophan decarboxylase: 110877880, 110883291, 110898120.
  L-Tyrosine => 3-(4-Hydroxyphenyl)pyruvate. L-Tyrosine + 2-Oxoglutarate <=> 3-(4-Hydroxyphenyl)pyruvate + L-Glutamate (R00734, EC 2.6.1.1, 2.6.1.5). Catalysed by aspartate aminotransferase, chloroplastic: 110898604, 110923256; tyrosine aminotransferase: 110885705, 110897482, 110922226, 110925732; aspartate aminotransferase, cytoplasmic: 110873794, 110893793; aspartate aminotransferase, mitochondrial: 110882526, 110921076; bifunctional aspartate aminotransferase and glutamate/aspartate-prephenate aminotransferase: 110878774, 110911986.
  L-Tyrosine => Tyramine. L-Tyrosine <=> Tyramine + CO2 (R00736, EC 4.1.1.28). Catalysed by aromatic-L-amino-acid/L-tryptophan decarboxylase: 110877880, 110883291, 110898120.

The pathway described above: Isoquinoline alkaloid biosynthesis - Helianthus annuus (common sunflower)
KEGG pathway han00950
Class: Metabolism > Biosynthesis of other secondary metabolites
